A KEGG organism pathway
Organism: Thiomonas arsenitoxydans (Prokaryotes > Bacteria > Betaproteobacteria > Thiomonas)
Derived from the reference map by orthology, which does not show that the pathway is active here.

## Reaction sequence 1
1. L-Glutamate => L-Glutamyl-tRNA(Glu). tRNA(Glu) + L-Glutamate + ATP <=> L-Glutamyl-tRNA(Glu) + Diphosphate + AMP (R05578, EC 6.1.1.17). Catalysed by glutamyl-tRNA synthetase: gltX (THI_2691).
2. L-Glutamyl-tRNA(Glu) => (S)-4-Amino-5-oxopentanoate. L-Glutamyl-tRNA(Glu) + NADPH + H+ <=> (S)-4-Amino-5-oxopentanoate + tRNA(Glu) + NADP+ (R04109, EC 1.2.1.70). Catalysed by glutamyl-tRNA reductase: hemA (THI_3030).
3. (S)-4-Amino-5-oxopentanoate => 5-Aminolevulinate. 5-Aminolevulinate <=> (S)-4-Amino-5-oxopentanoate (R02272, EC 5.4.3.8). Catalysed by glutamate-1-semialdehyde 2,1-aminomutase: THI_0190, hemL (THI_2935).
4. 5-Aminolevulinate => Porphobilinogen. 2 5-Aminolevulinate <=> Porphobilinogen + 2 H2O (R00036, EC 4.2.1.24). Catalysed by porphobilinogen synthase: hemB (THI_0330).
5. Porphobilinogen => Hydroxymethylbilane. 4 Porphobilinogen + H2O <=> Hydroxymethylbilane + 4 Ammonia (R00084, EC 2.5.1.61). Catalysed by hydroxymethylbilane synthase: hemC (THI_2268).
6. Hydroxymethylbilane => Uroporphyrinogen III. Hydroxymethylbilane <=> Uroporphyrinogen III + H2O (R03165, EC 4.2.1.75). Catalysed by uroporphyrinogen-III synthase: THI_2267.
7. Uroporphyrinogen III => Coproporphyrinogen III. Uroporphyrinogen III <=> Coproporphyrinogen III + 4 CO2 (R03197, EC 4.1.1.37). Catalysed by uroporphyrinogen decarboxylase: hemE (THI_3745).
8. Coproporphyrinogen III => Protoporphyrinogen IX. Coproporphyrinogen III + Oxygen <=> Protoporphyrinogen IX + 2 CO2 + 2 H2O (R03220, EC 1.3.3.3). Catalysed by coproporphyrinogen III oxidase: hemF (THI_2743). Alternatively: Coproporphyrinogen III + 2 S-Adenosyl-L-methionine <=> Protoporphyrinogen IX + 2 CO2 + 2 L-Methionine + 2 5'-Deoxyadenosine (R06895, EC 1.3.98.3). Catalysed by oxygen-independent coproporphyrinogen III oxidase: hemN (THI_3789).
9. Protoporphyrinogen IX => Protoporphyrin. Protoporphyrinogen IX + 3 Acceptor <=> Protoporphyrin + 3 Reduced acceptor (R12605, EC 1.3.99.-). Catalysed by protoporphyrinogen IX oxidase: conserved hypothetical protein (THI_0331).
10. Protoporphyrin => Heme. Protoporphyrin + Fe2+ <=> Heme + 2 H+ (R00310, EC 4.98.1.1). Catalysed by protoporphyrin/coproporphyrin ferrochelatase: hemH (THI_2090).

## Further reactions
  Uroporphyrinogen III => Precorrin 2. 2 S-Adenosyl-L-methionine + Uroporphyrinogen III <=> 2 S-Adenosyl-L-homocysteine + Precorrin 2 (R03194, EC 2.1.1.107). Catalysed by uroporphyrin-III C-methyltransferase: THI_3140, cobA (THI_3594); uroporphyrin-III C-methyltransferase: THI_2266.
  Sirohydrochlorin => Cobalt-sirohydrochlorin. Sirohydrochlorin + Cobalt ion <=> Cobalt-sirohydrochlorin + 2 H+ (R05807, EC 4.99.1.3). Catalysed by sirohydrochlorin cobaltochelatase: THI_3603.
  Cob(II)yrinate a,c diamide => Adenosyl cobyrinate a,c diamide. 2 ATP + 2 Cob(II)yrinate a,c diamide + [Reduced NADPH---hemoprotein reductase] <=> 2 Triphosphate + 2 Adenosyl cobyrinate a,c diamide + [Oxidized NADPH---hemoprotein reductase] (R12184, EC 2.5.1.17). Catalysed by cob(I)alamin adenosyltransferase: THI_0802.
  Adenosyl cobyrinate hexaamide => Adenosyl cobinamide. ATP + Adenosyl cobyrinate hexaamide + (R)-1-Aminopropan-2-ol <=> ADP + Orthophosphate + Adenosyl cobinamide (R07302, EC 6.3.1.10). Catalysed by adenosylcobinamide-phosphate synthase: THI_1274.
  Adenosyl cobyrinate hexaamide => Adenosyl cobinamide phosphate. Adenosyl cobyrinate hexaamide + D-1-Aminopropan-2-ol O-phosphate + ATP <=> Adenosyl cobinamide phosphate + ADP + Orthophosphate (R06529, EC 6.3.1.10). Catalysed by adenosylcobinamide-phosphate synthase: THI_1274.
  Coproporphyrin III => Fe-coproporphyrin III. Fe-coproporphyrin III + 2 H+ <=> Coproporphyrin III + Fe2+ (R11329, EC 4.99.1.9). Catalysed by protoporphyrin/coproporphyrin ferrochelatase: hemH.
  Cob(I)yrinate a,c diamide => Adenosyl cobyrinate a,c diamide. Cob(I)yrinate a,c diamide + ATP <=> Adenosyl cobyrinate a,c diamide + Triphosphate (R05220, EC 2.5.1.17). Catalysed by cob(I)alamin adenosyltransferase: THI_0802.
  Uroporphyrinogen I => Coproporphyrinogen I. Uroporphyrinogen I <=> Coproporphyrinogen I + 4 CO2 (R04972, EC 4.1.1.37). Catalysed by uroporphyrinogen decarboxylase: hemE.
  Fe2+ => Fe3+. Oxygen + 4 Fe2+ + 4 H+ <=> 4 Fe3+ + 2 H2O (R00078, EC 1.16.3.1). Catalysed by bacterioferritin: THI_0145.
  Heme => Heme O. Heme + H2O + trans,trans-Farnesyl diphosphate <=> Heme O + Diphosphate (R07411, EC 2.5.1.141). Catalysed by heme o synthase: THI_2988.
  Heme O => Heme A. Heme O + H2O + 2 Acceptor <=> Heme A + 2 Reduced acceptor (R07412, EC 1.17.99.9). Catalysed by heme a synthase: THI_2989.
  Heme => Biliverdin-IX-delta + Fe2+. Heme + 3 Reduced acceptor + 3 Oxygen <=> Biliverdin-IX-delta + CO + Fe2+ + 3 Acceptor + 3 H2O (R11816, EC 1.14.99.58). Catalysed by heme oxygenase (biliverdin-IX-beta and delta-forming): THI_3530.
  Heme => Biliverdin-IX-beta + Fe2+. Heme + 3 Reduced acceptor + 3 Oxygen <=> Biliverdin-IX-beta + CO + Fe2+ + 3 Acceptor + 3 H2O (R11817, EC 1.14.99.58). Catalysed by heme oxygenase (biliverdin-IX-beta and delta-forming): THI_3530.
  Cob(I)alamin => Cobamide coenzyme. ATP + Cob(I)alamin <=> Triphosphate + Cobamide coenzyme (R01492, EC 2.5.1.17). Catalysed by cob(I)alamin adenosyltransferase: THI_0802.
  Cobinamide => Adenosyl cobinamide. ATP + Cobinamide <=> Triphosphate + Adenosyl cobinamide (R07268, EC 2.5.1.17). Catalysed by cob(I)alamin adenosyltransferase: THI_0802.

This pathway is Porphyrin metabolism - Thiomonas arsenitoxydans.
KEGG pathway thi00860
Class: Metabolism > Metabolism of cofactors and vitamins

Porphyrins are a group of chemical compounds with the backbone ring structure consisting of four linked pyrrole units. Metal complexes of porphyrins, as well as those of corrinoids with the one-carbon shorter ring structure, play important biological roles. They include iron-containing heme, magnesium-containing chlorophyll, nickel-containing coenzyme F430 and cobalt-containing cobamide (such as vitamin B12 coenzyme) as shown in this map.

## Modules complete in this genome
  Heme biosynthesis, plants and bacteria, glutamate => heme (M00121)
